Carbohydrate-active enzymes of one genome, by CAZy family (locus or protein name [GenBank protein]).
Glycoside Hydrolases (GH) in 35 proteins; GlycosylTransferases (GT) in 40 proteins; Polysaccharide Lyases (PL) in 3 proteins; Carbohydrate Esterases (CE) in 11 proteins; Carbohydrate-Binding Modules (CBM) in 31 proteins

GH1 (2): V5M37_04925 [XRG88449.1]; V5M37_04930 [XRG88450.1]
GH2 (1): V5M37_02140 (EbgA) [XRG87937.1]
GH3 (3): V5M37_07130 [XRG88856.1]; V5M37_16835 [XRG85306.1]; V5M37_00845 [XRG87712.1]
GH4 (2): V5M37_27335 [XRG87288.1]; V5M37_17470 [XRG85428.1]
GH13 (4): V5M37_04955 [XRG88455.1]; V5M37_04980 [XRG88459.1]; V5M37_12955 (TreC) [XRG89967.1]; V5M37_07750 (fragment) [XRG88977.1]
GH18 (4): V5M37_13520 [XRG90071.1]; V5M37_16930 [XRG85324.1]; V5M37_06320 [XRG88721.1]; V5M37_13270 [XRG90025.1]
GH18+CE4+GT2 (1): V5M37_02405 [XRG87989.1]
GH27 (1): V5M37_10700 [XRG89539.1]
GH28 (1): V5M37_14900 [XRG84944.1]
GH36 (1): V5M37_02325 [XRG87973.1]
GH73 (3): V5M37_25530 [XRG86942.1]; V5M37_28775 [XRG87559.1]; V5M37_25930 [XRG87020.1]
GH88 (1): V5M37_26070 [XRG87048.1]
GHnc (2): V5M37_25740 [XRG86983.1]; V5M37_02430 [XRG87994.1]
GT1 (1): V5M37_15290 [XRG85010.1]
GT2 (8): V5M37_27460 [XRG87312.1]; V5M37_07270 [XRG88884.1]; V5M37_23860 [XRG86619.1]; V5M37_25500 [XRG86936.1]; V5M37_21060 [XRG86110.1]; V5M37_25790 (PgaC) [XRG86993.1]; V5M37_24030 [XRG86652.1]; V5M37_23875 [XRG86622.1]
GT4 (12): V5M37_16420 [XRG85224.1]; V5M37_23865 [XRG86620.1]; V5M37_21595 [XRG86214.1]; V5M37_27445 [XRG87309.1]; V5M37_27470 [XRG87314.1]; V5M37_20235 [XRG85952.1]; V5M37_25485 [XRG86933.1]; V5M37_20485 (BshA) [XRG86000.1]; V5M37_25510 [XRG86938.1]; V5M37_13855 [XRG90137.1]; V5M37_12180 [XRG89819.1]; V5M37_27435 [XRG87307.1]
GT5 (1): V5M37_23520 (GlgA) [XRG86578.1]
GT26 (1): V5M37_25490 [XRG86934.1]
GT28 (4): V5M37_17490 [XRG85432.1]; V5M37_17895 [XRG85511.1]; V5M37_04765 [XRG88420.1]; V5M37_08955 (MurG) [XRG89209.1]
GT35 (1): V5M37_23515 [XRG86577.1]
GT51 (5): V5M37_28095 [XRG87431.1]; V5M37_23130 [XRG86501.1]; V5M37_20420 [XRG85988.1]; V5M37_11620 [XRG89710.1]; V5M37_03710 [XRG88218.1]
GT119 (4): V5M37_08950 (SpovE) [XRG89208.1]; V5M37_24415 (RodA) [XRG86727.1]; V5M37_01215 [XRG87775.1]; V5M37_08720 (FtsW) [XRG89164.1]
GTnc (2): V5M37_24475 [XRG86739.1]; V5M37_27455 [XRG87311.1]
PL8 (2): V5M37_26110 [XRG87056.1]; V5M37_26040 [XRG87042.1]
CE4 (6): V5M37_17885 [XRG85509.1]; V5M37_04685 [XRG88405.1]; V5M37_05710 (PdaA) [XRG88602.1]; V5M37_09470 [XRG89309.1]; V5M37_24580 [XRG86759.1]; V5M37_00900 (PdaB) [XRG87723.1]
CE9 (2): V5M37_06930 (NagA) [XRG88817.1]; V5M37_26190 (NagA) [XRG87072.1]
CE14 (1): V5M37_20490 (Bshb1) [XRG86001.1]
CBM34+GH13+CBM20 (1): V5M37_18740 [XRG85672.1]
CBM40+GH33 (1): V5M37_03135 [XRG88108.1]
CBM48+GH13 (1): V5M37_23535 (GlgB) [XRG86581.1]
CBM50 (12): V5M37_22335 (SafA) [XRG86352.1]; V5M37_28705 [XRG87549.1]; V5M37_20755 [XRG86052.1]; V5M37_22560 (SpoviD) [XRG86397.1]; V5M37_05545 (SafA) [XRG88570.1]; V5M37_20785 [XRG86057.1]; V5M37_10630 [XRG89525.1]; V5M37_14905 [XRG84945.1]; V5M37_23810 [XRG86609.1]; V5M37_18360 [XRG85600.1]; V5M37_10635 [XRG89526.1]; V5M37_16260 [XRG85193.1]
CBM50+CBM50 (3): V5M37_26495 [XRG87130.1]; V5M37_01130 [XRG87758.1]; V5M37_11490 [XRG89685.1]
CBM50+CBM50+CBM50 (2): V5M37_27530 [XRG87326.1]; V5M37_03285 [XRG88137.1]
CBM50+CBM50+CBM50+CBM50+CBM50 (1): V5M37_10605 [XRG89520.1]
CBM50+CBM50+CBM50+CBM50+CBM50+GH18+CBM50+CBM50+CBM50 (1): V5M37_10600 [XRG89519.1]
CBM50+CBM50+GH18 (3): V5M37_10020 [XRG89412.1]; V5M37_00110 [XRG87588.1]; V5M37_19005 [XRG85724.1]
CBM50+CE4 (1): V5M37_10625 [XRG89524.1]
CBM50+GH23 (1): V5M37_10615 [XRG89522.1]
CBM68+CBM48+GH13 (1): V5M37_23250 (PulA) [XRG86525.1]
CBM70+PL8 (1): V5M37_26080 [XRG87050.1]

Name of this entry: Neobacillus sp. SAB-20_R2A.